Thyroid hormone biosynthesis in Certhia familiaris

Class: Hormone biosynthesis. Proteins placed by automatic annotation (unreviewed entries).

Member: NAD(P)H oxidase (H2O2-forming) (EC 1.6.3.1). Genes: Duox2 (CERFAM_R02239, A0A851RZW0)
  NADH + O2 + H(+) = H2O2 + NAD(+) [RHEA:11264]
  NADPH + O2 + H(+) = H2O2 + NADP(+) [RHEA:11260]
